Phospholipid metabolism in Gossypium barbadense

Class: Lipid metabolism. Proteins placed by automatic annotation (unreviewed entries).

Other members. Genes: ES319_A12G110000v1 (A0A2P5VQT8), ES319_D12G117000v1 (A0A5J5NXI6), ES319_D11G091600v1 (A0A5J5P9C8), ES319_A11G090600v1 (A0A5J5TKT3)
